Fatty acid reduction for biolumincescence in Streptomyces albireticuli

Class: Lipid metabolism. Proteins placed by automatic annotation (unreviewed entries).

Member: long-chain-fatty-acyl-CoA reductase (EC 1.2.1.50). Genes: CK936_12400 (A0A2A2DAN4)
  a long-chain fatty aldehyde + NADP(+) + CoA = a long-chain fatty acyl-CoA + NADPH + H(+) [RHEA:15437]
